# Chlorocyclohexane and chlorobenzene degradation - Acinetobacter guillouiae
KEGG pathway agu00361
Organism: Acinetobacter guillouiae (Prokaryotes > Bacteria > other Gammaproteobacteria > Acinetobacter)
The steps and any description are KEGG's general ones. This genome's genes are matched to them by orthology.
Class: Metabolism > Xenobiotics biodegradation and metabolism

[Reactions]
Benzene => Phenol. Benzene + Oxygen + NADH + H+ <=> Phenol + NAD+ + H2O (R10042, EC 1.14.13.244). Catalysed by phenol/toluene 2-monooxygenase (NADH) P3/A3: dsoD (AS4_16430); phenol/toluene 2-monooxygenase (NADH) P1/A1: dsoB (AS4_16450); phenol/toluene 2-monooxygenase (NADH) P2/A2: dsoC (AS4_16440); phenol/toluene 2-monooxygenase (NADH) P4/A4: dsoE (AS4_16420); phenol/toluene 2-monooxygenase (NADH) P5/A5: dsoF (AS4_16410).
Phenol => Catechol. Phenol + Oxygen + NADH + H+ <=> Catechol + NAD+ + H2O (R10043, EC 1.14.13.244). Catalysed by phenol/toluene 2-monooxygenase (NADH) P3/A3: dsoD; phenol/toluene 2-monooxygenase (NADH) P1/A1: dsoB; phenol/toluene 2-monooxygenase (NADH) P2/A2: dsoC; phenol/toluene 2-monooxygenase (NADH) P4/A4: dsoE; phenol/toluene 2-monooxygenase (NADH) P5/A5: dsoF.
2,5-Dichloro-carboxymethylenebut-2-en-4-olide => 2,5-Dichloro-4-oxohex-2-enedioate. 2,5-Dichloro-carboxymethylenebut-2-en-4-olide + H2O <=> 2,5-Dichloro-4-oxohex-2-enedioate (R06835, EC 3.1.1.45). Catalysed by carboxymethylenebutenolidase: AS4_15210.
cis-2-Chloro-4-carboxymethylenebut-2-en-1,4-olide => 2-Chloromaleylacetate. cis-2-Chloro-4-carboxymethylenebut-2-en-1,4-olide + H2O <=> 2-Chloromaleylacetate (R05511, EC 3.1.1.45). Catalysed by carboxymethylenebutenolidase: AS4_15210.
trans-4-Carboxymethylenebut-2-en-4-olide => 2-Maleylacetate. trans-4-Carboxymethylenebut-2-en-4-olide + H2O <=> 2-Maleylacetate (R06838, EC 3.1.1.45). Catalysed by carboxymethylenebutenolidase: AS4_15210.
4-Chlorocatechol => 3-Chloro-cis,cis-muconate. 4-Chlorocatechol + Oxygen <=> 3-Chloro-cis,cis-muconate (R04258, EC 1.13.11.1). Catalysed by catechol 1,2-dioxygenase: catA (AS4_15590), catA (AS4_16400), catA (AS4_23660).
cis-4-Carboxymethylenebut-2-en-4-olide => 2-Maleylacetate. cis-4-Carboxymethylenebut-2-en-4-olide + H2O <=> 2-Maleylacetate (R03893, EC 3.1.1.45). Catalysed by carboxymethylenebutenolidase: AS4_15210.
3-Chloro-cis,cis-muconate => Protoanemonin. 3-Chloro-cis,cis-muconate <=> Protoanemonin + Hydrochloric acid + CO2 (R05390, EC 5.5.1.1). Catalysed by muconate cycloisomerase: catB (AS4_15550).
Protoanemonin => cis-Acetylacrylate. Protoanemonin + H2O <=> cis-Acetylacrylate (R05510, EC 3.1.1.45). Catalysed by carboxymethylenebutenolidase: AS4_15210.
Tetrachlorocatechol => Tetrachloro-cis,cis-muconate. Tetrachlorocatechol + Oxygen <=> Tetrachloro-cis,cis-muconate (R09134, EC 1.13.11.1). Catalysed by catechol 1,2-dioxygenase: catA.
2,3,5-Trichlorodienelactone => 2,3,5-Trichloromaleylacetate. 2,3,5-Trichlorodienelactone + H2O <=> 2,3,5-Trichloromaleylacetate (R09136, EC 3.1.1.45). Catalysed by carboxymethylenebutenolidase: AS4_15210.
